A KEGG organism pathway
Organism: Mycobacterium kansasii ATCC 12478 (Prokaryotes > Bacteria > Actinomycetota > Mycobacterium)
Derived from the reference map by orthology, which does not show that the pathway is active here.
Only part of this genome's gene assignments is listed here.

Reaction sequence 1:
1) Pyruvate => (S)-2-Acetolactate. (S)-2-Acetolactate + CO2 <=> 2 Pyruvate (R00226, EC 2.2.1.6). Catalysed by acetolactate synthase I/II/III large subunit: MKAN_03030, MKAN_11705, MKAN_16720, MKAN_19875, MKAN_23525, MKAN_25710; acetolactate synthase I/III small subunit: MKAN_23530.
2) (S)-2-Acetolactate <=> 3-Hydroxy-3-methyl-2-oxobutanoic acid (R05071, EC 1.1.1.86). Catalysed by ketol-acid reductoisomerase: MKAN_23535.
3) 3-Hydroxy-3-methyl-2-oxobutanoic acid <=> (R)-2,3-Dihydroxy-3-methylbutanoate. (R)-2,3-Dihydroxy-3-methylbutanoate + NADP+ <=> 3-Hydroxy-3-methyl-2-oxobutanoic acid + NADPH + H+ (R04440, EC 1.1.1.86). Catalysed by ketol-acid reductoisomerase: MKAN_23535.
  Alternative to steps 2-3: (S)-2-Acetolactate => (R)-2,3-Dihydroxy-3-methylbutanoate. (R)-2,3-Dihydroxy-3-methylbutanoate + NADP+ <=> (S)-2-Acetolactate + NADPH + H+ (R04439, EC 1.1.1.86). Catalysed by ketol-acid reductoisomerase: MKAN_23535.
4) (R)-2,3-Dihydroxy-3-methylbutanoate => 3-Methyl-2-oxobutanoic acid. (R)-2,3-Dihydroxy-3-methylbutanoate <=> 3-Methyl-2-oxobutanoic acid + H2O (R04441, EC 4.2.1.9). Catalysed by dihydroxy-acid dehydratase: MKAN_16375.
5) 3-Methyl-2-oxobutanoic acid => L-Valine. L-Valine + 2-Oxoglutarate <=> 3-Methyl-2-oxobutanoic acid + L-Glutamate (R01214, EC 2.6.1.42). Catalysed by branched-chain amino acid aminotransferase: MKAN_02965.
6) New starting compound: 2-Oxobutanoate => (S)-2-Aceto-2-hydroxybutanoate. Pyruvate + 2-Oxobutanoate <=> (S)-2-Aceto-2-hydroxybutanoate + CO2 (R08648, EC 2.2.1.6). Catalysed by acetolactate synthase I/II/III large subunit: MKAN_03030, MKAN_11705, MKAN_16720, MKAN_19875, MKAN_23525, MKAN_25710; acetolactate synthase I/III small subunit: MKAN_23530.
7) (S)-2-Aceto-2-hydroxybutanoate <=> (R)-3-Hydroxy-3-methyl-2-oxopentanoate (R05069, EC 1.1.1.86). Catalysed by ketol-acid reductoisomerase: MKAN_23535.
8) (R)-3-Hydroxy-3-methyl-2-oxopentanoate <=> (R)-2,3-Dihydroxy-3-methylpentanoate. (R)-2,3-Dihydroxy-3-methylpentanoate + NADP+ <=> (R)-3-Hydroxy-3-methyl-2-oxopentanoate + NADPH + H+ (R05068, EC 1.1.1.86). Catalysed by ketol-acid reductoisomerase: MKAN_23535.
9) (R)-2,3-Dihydroxy-3-methylpentanoate => (S)-3-Methyl-2-oxopentanoic acid. (R)-2,3-Dihydroxy-3-methylpentanoate <=> (S)-3-Methyl-2-oxopentanoic acid + H2O (R05070, EC 4.2.1.9). Catalysed by dihydroxy-acid dehydratase: MKAN_16375.
10) (S)-3-Methyl-2-oxopentanoic acid => L-Isoleucine. L-Isoleucine + 2-Oxoglutarate <=> (S)-3-Methyl-2-oxopentanoic acid + L-Glutamate (R02199, EC 2.6.1.42). Catalysed by branched-chain amino acid aminotransferase: MKAN_02965.

Reaction sequence 2:
1) 3-Methyl-2-oxobutanoic acid + Acetyl-CoA => alpha-Isopropylmalate. alpha-Isopropylmalate + CoA <=> Acetyl-CoA + 3-Methyl-2-oxobutanoic acid + H2O (R01213, EC 2.3.3.13). Catalysed by 2-isopropylmalate synthase: MKAN_13375.
2) alpha-Isopropylmalate <=> (2R,3S)-3-Isopropylmalate. alpha-Isopropylmalate <=> 2-Isopropylmaleate + H2O (R03968, EC 4.2.1.33). Catalysed by 3-isopropylmalate/(R)-2-methylmalate dehydratase large subunit: MKAN_05285, MKAN_23620; 3-isopropylmalate/(R)-2-methylmalate dehydratase small subunit: MKAN_05290, MKAN_23625. Then: (2R,3S)-3-Isopropylmalate <=> 2-Isopropylmaleate + H2O (R04001, EC 4.2.1.33). Catalysed by 3-isopropylmalate/(R)-2-methylmalate dehydratase large subunit: MKAN_05285, MKAN_23620; 3-isopropylmalate/(R)-2-methylmalate dehydratase small subunit: MKAN_05290, MKAN_23625.
3) (2R,3S)-3-Isopropylmalate => 4-Methyl-2-oxopentanoate. (2R,3S)-3-Isopropylmalate + NAD+ <=> (2S)-2-Isopropyl-3-oxosuccinate + NADH + H+ (R04426, EC 1.1.1.85). Catalysed by 3-isopropylmalate dehydrogenase: MKAN_23560. Then: 4-Methyl-2-oxopentanoate + CO2 <=> (2S)-2-Isopropyl-3-oxosuccinate (R01652). Non-enzymatic.

Reaction sequence 3 (genes listed for only part of it):
1) Pyruvate => (R)-2-Methylmalate. Reaction R07399.
2) (R)-2-Methylmalate => 2-Methylmaleate. (R)-2-Methylmalate <=> 2-Methylmaleate + H2O (R03896, EC 4.2.1.35). Catalysed by 3-isopropylmalate/(R)-2-methylmalate dehydratase large subunit: MKAN_05285, MKAN_23620; 3-isopropylmalate/(R)-2-methylmalate dehydratase small subunit: MKAN_05290, MKAN_23625.
3) 2-Methylmaleate => D-erythro-3-Methylmalate. 2-Methylmaleate + H2O <=> D-erythro-3-Methylmalate (R03898, EC 4.2.1.35). Catalysed by 3-isopropylmalate/(R)-2-methylmalate dehydratase large subunit: MKAN_05285, MKAN_23620; 3-isopropylmalate/(R)-2-methylmalate dehydratase small subunit: MKAN_05290, MKAN_23625.
4) D-erythro-3-Methylmalate => 2-Oxobutanoate. 2-Oxobutanoate + CO2 + NADH + H+ <=> D-erythro-3-Methylmalate + NAD+ (R00994, EC 1.1.1.85). Catalysed by 3-isopropylmalate dehydrogenase: MKAN_23560.

Further reactions:
  L-Threonine => 2-Oxobutanoate. L-Threonine <=> 2-Oxobutanoate + Ammonia (R00996, EC 4.3.1.19). Catalysed by threonine dehydratase: MKAN_03675, MKAN_27720.
  3-Methyl-2-oxobutanoic acid <=> L-Valine. L-Valine + Pyruvate <=> 3-Methyl-2-oxobutanoic acid + L-Alanine (R01215, EC 2.6.1.66). Catalysed by alanine-synthesizing transaminase: MKAN_17345.
  L-Leucine <=> 4-Methyl-2-oxopentanoate. L-Leucine + 2-Oxoglutarate <=> 4-Methyl-2-oxopentanoate + L-Glutamate (R01090, EC 2.6.1.42). Catalysed by branched-chain amino acid aminotransferase: MKAN_02965.

Name of this pathway: Valine, leucine and isoleucine biosynthesis - Mycobacterium kansasii ATCC 12478
KEGG pathway mkn00290
Class: Metabolism > Amino acid metabolism

Modules complete in this genome:
  Valine/isoleucine biosynthesis, pyruvate => valine / 2-oxobutanoate => isoleucine (M00019)
  Isoleucine biosynthesis, threonine => 2-oxobutanoate => isoleucine (M00570)
  Leucine biosynthesis, 2-oxoisovalerate => 2-oxoisocaproate (M00432)
